Organism: Brassica oleracea var. oleracea. Proteins placed by automatic annotation (unreviewed entries).

Sub-pathway: 4-methyl-5-(2-phosphoethyl)-thiazole from 5-(2-hydroxyethyl)-4-methylthiazole
Step 1 of 1: hydroxyethylthiazole kinase (EC 2.7.1.50). Genes: Bo7g036460 (A0A0D3D562)
  5-(2-hydroxyethyl)-4-methylthiazole + ATP = 4-methyl-5-(2-phosphooxyethyl)-thiazole + ADP + H(+) [RHEA:24212]

Sub-pathway: thiamine diphosphate from thiamine
Step 1 of 1: thiamine diphosphokinase (EC 2.7.6.2). Genes: Bo5g003480 (A0A0D3C779), Bo8g001190 (A0A0D3DIL1)
  thiamine + ATP = thiamine diphosphate + AMP + H(+) [RHEA:11576]

Sub-pathway: thiamine phosphate from 4-amino-2-methyl-5-diphosphomethylpyrimidine and 4-methyl-5-(2-phosphoethyl)-thiazole
Step 1 of 1: thiamine phosphate synthase (EC 2.5.1.3); hydroxymethylpyrimidine kinase (EC 2.7.1.49). Genes: Bo5g039050 (A0A0D3CCK2)
  2-[(2R,5Z)-2-carboxy-4-methylthiazol-5(2H)-ylidene]ethyl phosphate + 4-amino-2-methyl-5-(diphosphooxymethyl)pyrimidine + 2 H(+) = thiamine phosphate + CO2 + diphosphate [RHEA:47844]
  2-(2-carboxy-4-methylthiazol-5-yl)ethyl phosphate + 4-amino-2-methyl-5-(diphosphooxymethyl)pyrimidine + 2 H(+) = thiamine phosphate + CO2 + diphosphate [RHEA:47848]
  4-methyl-5-(2-phosphooxyethyl)-thiazole + 4-amino-2-methyl-5-(diphosphooxymethyl)pyrimidine + H(+) = thiamine phosphate + diphosphate [RHEA:22328]
  4-amino-5-hydroxymethyl-2-methylpyrimidine + ATP = 4-amino-2-methyl-5-(phosphooxymethyl)pyrimidine + ADP + H(+) [RHEA:23096]

Pathway: thiamine diphosphate biosynthesis (cofactor biosynthesis) in Brassica oleracea var. oleracea.
